Organism: Salegentibacter flavus. Proteins placed by automatic annotation (unreviewed entries).

Other members. Genes: SAMN05660413_01499 (A0A1I4ZT69)

Pathway: purine nucleoside salvage (purine metabolism) in Salegentibacter flavus.
